Tetrahydrofolate interconversion in Candidatus Electrothrix communis

Class: One-carbon metabolism. Proteins placed by automatic annotation (unreviewed entries).

Member: methylenetetrahydrofolate reductase (NADH) (EC 1.5.1.54); methylenetetrahydrofolate reductase [NAD(P)H] (EC 1.5.1.20). Genes: VT98_13841 (A0A3S3QH41)
  (6S)-5-methyl-5,6,7,8-tetrahydrofolate + NAD(+) = (6R)-5,10-methylene-5,6,7,8-tetrahydrofolate + NADH + H(+) [RHEA:19821]
Member: methenyltetrahydrofolate cyclohydrolase (EC 3.5.4.9); methylenetetrahydrofolate dehydrogenase (NADP(+)) (EC 1.5.1.5). Genes: folD (VT98_11152, A0A444J6P6)
  (6R)-5,10-methenyltetrahydrofolate + H2O = (6R)-10-formyltetrahydrofolate + H(+) [RHEA:23700]
  (6R)-5,10-methylene-5,6,7,8-tetrahydrofolate + NADP(+) = (6R)-5,10-methenyltetrahydrofolate + NADPH [RHEA:22812]
Other members. Genes: VT98_11133 (A0A3S3RV16)
